A KEGG organism pathway
Organism: Ipomoea nil (Japanese morning glory) (Eukaryotes > Plants > Eudicots > Morning-glory family)
The steps and any description are KEGG's general ones. This genome's genes are matched to them by orthology.

Interactions and regulation (reference wiring, genes placed by orthology):
* Indole-3-acetate is linked to 109158956 [TIR1]/109160504 [TIR1]/109182862 [TIR1] and the complex of 109175218 [TMK] group (109175218 [TMK], 109175174 [TMK], 109182282 [TMK], 109173592 [TMK], 109170609 [TMK], 109172979 [TMK], 109175119 [TMK], 109193012 [TMK], 109191655 [TMK], 109175122 [TMK], 109175177 [TMK], 109180505 [TMK], 109166863 [TMK], 109172631 [TMK], 109175120 [TMK], 109175123 [TMK]) + 109191315 [ABP] (relation type not given).
* 109158956 [TIR1]/109160504 [TIR1]/109182862 [TIR1] inhibits PnIAA1 group (PnIAA1, 109168484 [IAA], 109189772 [IAA], 109189784 [IAA], 109173675 [IAA], 109176259 [IAA], 109176264 [IAA], 109148073 [IAA], 109187844 [IAA], 109147305 [IAA], 109187462 [IAA], 109170481 [IAA], 109190665 [IAA], 109176286 [IAA], 109160868 [IAA], 109158308 [IAA], 109173824 [IAA], 109185862 [IAA], 109185863 [IAA], 109192496 [IAA], 109153316 [IAA], 109169490 [IAA], 109175278 [IAA], 109176496 [IAA], 109179784 [IAA], 109175342 [IAA]) by ubiquitination.
* PnIAA1 group dissociates from 109165771 [ARF] group (109165771 [ARF], 109159262 [ARF], 109164902 [ARF], 109167174 [ARF], 109170138 [ARF], 109187990 [ARF], 109148207 [ARF], 109165583 [ARF], 109155098 [ARF]).
* 109165771 [ARF] group induces expression of PnIAA1 group, 109188439 [GH3] group (109188439 [GH3], 109191350 [GH3], 109151860 [GH3], 109190230 [GH3], 109161514 [GH3], 109155736 [GH3], 109182579 [GH3], 109188386 [GH3], 109155738 [GH3], 109155739 [GH3]) and 109153569 [SAUR] group (109153569 [SAUR], 109153580 [SAUR], 109178013 [SAUR], 109189570 [SAUR], 109192280 [SAUR], 109183299 [SAUR], 109153571 [SAUR], 109153573 [SAUR], 109192347 [SAUR], 109193647 [SAUR], 109193650 [SAUR], 109193684 [SAUR], 109193685 [SAUR], 109193686 [SAUR], 109193688 [SAUR], 109193693 [SAUR], 109150070 [SAUR], 109170035 [SAUR], 109189736 [SAUR], 109166932 [SAUR], 109175548 [SAUR], 109152879 [SAUR], 109155630 [SAUR], 109159560 [SAUR], 109169752 [SAUR], 109161296 [SAUR], 109192520 [SAUR], 109193871 [SAUR], 109187576 [SAUR], 109164622 [SAUR], 109182987 [SAUR], 109172700 [SAUR], 109149537 [SAUR], 109161442 [SAUR], 109154061 [SAUR], 109169922 [SAUR], 109152853 [SAUR], 109154161 [SAUR], 109154250 [SAUR], 109153572 [SAUR], 109153574 [SAUR], 109153594 [SAUR], 109149329 [SAUR], 109155768 [SAUR], 109181092 [SAUR], 109183445 [SAUR], 109193985 [SAUR], 109183305 [SAUR]).
* 109175218 [TMK] group activates 109163167 [PMA1] group (109163167 [PMA1], 109185305 [PMA1], 109190520 [PMA1], 109173131 [PMA1], 109164668 [PMA1], 109191140 [PMA1], 109180790 [PMA1], 109191704 [PMA1], 109149539 [PMA1], 109191798 [PMA1], 109177421 [PMA1]), PnIAA1 group and 109192279 [MKK4_5] group (109192279 [MKK4_5], 109192283 [MKK4_5], 109154429 [MKK4_5], 109190635 [MKK4_5], 109188141 [MKK4_5], 109155681 [MKK4_5]) by phosphorylation.
* 109175218 [TMK] group inhibits 109160163 [TAA1] group (109160163 [TAA1], 109190275 [TAA1], 109190293 [TAA1], 109177167 [TAA1]) and 109169010 [PP2C] group (109169010 [PP2C], 109163964 [PP2C], 109183370 [PP2C], 109186644 [PP2C], 109187507 [PP2C], 109156446 [PP2C], 109186357 [PP2C], 109186393 [PP2C], 109147969 [PP2C], 109153851 [PP2C], 109158461 [PP2C]) by phosphorylation.
* 109192279 [MKK4_5] group activates 109172942 [MPK3] group (109172942 [MPK3], 109192949 [MPK3], 109172058 [MPK6], 109156895 [MPK6]) by phosphorylation.
* Zeatin/N6-(Delta2-Isopentenyl)-adenine/Dihydrozeatin is linked to 109171892 [AHK2_3_4] group (109171892 [AHK2_3_4], 109187615 [AHK2_3_4], 109152507 [AHK2_3_4], 109159174 [AHK2_3_4]) (relation type not given).
* 109171892 [AHK2_3_4] group activates 109191334 [AHP] group (109191334 [AHP], 109191364 [AHP], 109160646 [AHP], 109176217 [AHP], 109183759 [AHP], 109190377 [AHP], 109188146 [AHP], 109192995 [AHP], 109147906 [AHP], 109179779 [AHP], 109179794 [AHP]) by phosphorylation.
* 109191334 [AHP] group activates 109191767 [ARR-B] by phosphorylation.
* 109191767 [ARR-B] induces expression of 109162051 [ARR-A] group (109162051 [ARR-A], 109155898 [ARR-A], 109166394 [ARR-A], 109191173 [ARR-A], 109179298 [ARR-A], 109179300 [ARR-A], 109179301 [ARR-A], 109193968 [ARR-A], 109158812 [ARR-A], 109180410 [ARR-A], 109159347 [ARR-A], 109153828 [ARR-A], 109179756 [ARR-A], 109178477 [ARR-A], 109180902 [ARR-A], 109150694 [ARR-A], 109160785 [ARR-A]).
* Gibberellin A1/Gibberellin A4 is linked to 109191332 [GID1]/109160637 [GID1]/109181536 [GID1] (relation type not given).
* 109191332 [GID1]/109160637 [GID1]/109181536 [GID1] activates 109180345 [DELLA]/109156861 [DELLA]/109186736 [DELLA].
* 109180345 [DELLA]/109156861 [DELLA]/109186736 [DELLA] dissociates from PIF4/109165868 [PIF3]/109174582 [PIF3].
* 109170161 [GID2]/109152625 [GID2] inhibits 109180345 [DELLA]/109156861 [DELLA]/109186736 [DELLA] by ubiquitination.
* Abscisate is linked to 109171698 [PYL] group (109171698 [PYL], 109173186 [PYL], 109185683 [PYL], 109194056 [PYL], 109185170 [PYL], 109186584 [PYL], 109148235 [PYL], 109157169 [PYL], 109182050 [PYL], 109171261 [PYL], 109157848 [PYL], 109147947 [PYL], 109158467 [PYL], 109179785 [PYL], 109188929 [PYL]) (relation type not given).
* 109171698 [PYL] group inhibits 109169010 [PP2C] group.
* 109169010 [PP2C] group inhibits 109165801 [SNRK2] group (109165801 [SNRK2], 109167636 [SNRK2], 109194115 [SNRK2], 109165514 [SNRK2], 109167284 [SNRK2], 109170050 [SNRK2], 109189088 [SNRK2], 109185386 [SNRK2]) by dephosphorylation.
* 109165801 [SNRK2] group activates 109153117 [ABF] group (109153117 [ABF], 109165418 [ABF], 109181578 [ABF], 109159003 [ABF], 109162143 [ABF], 109161367 [ABF], 109151370 [ABF], 109159715 [ABF], 109149636 [ABF], 109149574 [ABF], 109177546 [ABF], 109172674 [ABF], 109152689 [ABF], 109167658 [ABF]).
* Ethylene is linked to 109160123 [ETR] group (109160123 [ETR], 109150528 [ETR], 109186745 [ETR], 109187098 [ETR], 109175651 [ETR], 109176087 [ETR], 109185904 [ETR]) (relation type not given).
* 109160123 [ETR] group activates 109174791 [CTR1]/109182096 [CTR1].
* 109174791 [CTR1]/109182096 [CTR1] indirectly inhibits 109192279 [MKK4_5] group.
* 109192279 [MKK4_5] group activates 109172058 [MPK6]/109156895 [MPK6] by phosphorylation.
* 109172058 [MPK6]/109156895 [MPK6] indirectly activates InEIN2/109148772 [EIN2].
* InEIN2/109148772 [EIN2] activates 109160158 [EIN3] group (109160158 [EIN3], 109178460 [EIN3], 109152408 [EIN3], 109158238 [EIN3], 109191629 [EIN3], 109177820 [EIN3], 109154239 [EIN3], 109193054 [EIN3]).
* 109160158 [EIN3] group activates 109173588 [ERF1] group (109173588 [ERF1], 109180258 [ERF1], 109180259 [ERF1], 109172752 [ERF1], 109172488 [ERF1], 109186350 [ERF1], 109185753 [ERF1], 109180506 [ERF1], 109180507 [ERF1], 109180508 [ERF1], 109176094 [ERF1], 109175360 [ERF1]).
* 109150566 [EBF1_2] group (109150566 [EBF1_2], 109186585 [EBF1_2], 109184035 [EBF1_2], 109169522 [EBF1_2], 109154626 [EBF1_2]) inhibits 109160158 [EIN3] group by ubiquitination.
* Brassinolide is linked to 109186130 [BRI1] group (109186130 [BRI1], 109186138 [BRI1], 109186164 [BRI1], 109186183 [BRI1], 109185793 [BRI1], 109172555 [BRI1], 109185810 [BRI1], 109179819 [BRI1]) (relation type not given).
* The complex of 109186130 [BRI1] group + 109167188 [BAK1] group (109167188 [BAK1], 109165619 [BAK1], 109165621 [BAK1], 109169020 [BAK1]) activates 109154509 [BSK] group (109154509 [BSK], 109184543 [BSK], 109164005 [BSK], 109182118 [BSK], 109152412 [BSK]) by phosphorylation.
* The complex of 109186130 [BRI1] group + 109167188 [BAK1] group dissociates from 109170363 [BKI1]/109149129 [BKI1].
* (-)-Jasmonoyl-L-isoleucine is linked to 109148075 [COI-1]/109185705 [COI-1]/109186715 [COI-1] (relation type not given).
* 109148075 [COI-1]/109185705 [COI-1]/109186715 [COI-1] inhibits PnFL-2 group (PnFL-2, 109180472 [JAZ], 109163172 [JAZ], 109190550 [JAZ], 109188184 [JAZ], 109192397 [JAZ], 109179573 [JAZ], 109190423 [JAZ], 109165284 [JAZ], 109175301 [JAZ], 109188371 [JAZ], 109172461 [JAZ]) by ubiquitination.
* PnFL-2 group dissociates from 109185349 [MYC2]/109158398 [MYC2]/109153202 [MYC2].
* 109162507 [ASK6_7_9]/109168184 [ASK6_7_9]/109188312 [ASK6_7_9] inhibits 109149641 [BZR1_2] group (109149641 [BZR1_2], 109170338 [BZR1_2], 109177786 [BZR1_2], 109152978 [BZR1_2]) by phosphorylation.
* 109149641 [BZR1_2] group induces expression of InXTH2/109178399 [TCH4] and 109149168 [CYCD3] group (109149168 [CYCD3], 109153089 [CYCD3], 109165123 [CYCD3], 109170309 [CYCD3], 109161628 [CYCD3], 109188771 [CYCD3], 109177500 [CYCD3]).
* Salicylate is linked to 109158889 [NPR1] group (109158889 [NPR1], 109169024 [NPR1], 109180901 [NPR1], 109177412 [NPR1], 109161686 [NPR1], 109147435 [NPR1]) (relation type not given).
* 109158889 [NPR1] group activates 109161869 [TGA] group (109161869 [TGA], 109160179 [TGA], 109169256 [TGA], 109184684 [TGA], 109158984 [TGA], 109160764 [TGA], 109152381 [TGA], 109168189 [TGA], 109169712 [TGA], 109153440 [TGA], 109172565 [TGA], 109159674 [TGA], 109164965 [TGA], 109180981 [TGA], 109149504 [TGA], 109161762 [TGA], 109151328 [TGA]).
* 109161869 [TGA] group induces expression of 109180954 [PR1] group (109180954 [PR1], 109165881 [PR1], 109165882 [PR1], 109165883 [PR1], 109165885 [PR1], 109165886 [PR1], 109164940 [PR1], 109189517 [PR1], 109190888 [PR1], 109190890 [PR1], 109190892 [PR1], 109189575 [PR1], 109168397 [PR1], 109168402 [PR1], 109168410 [PR1], 109185661 [PR1], 109176322 [PR1], 109165258 [PR1], 109180664 [PR1], 109180665 [PR1], 109191530 [PR1], 109191531 [PR1], 109191532 [PR1], 109191533 [PR1], 109171693 [PR1], 109171700 [PR1], 109171701 [PR1], 109172964 [PR1], 109180956 [PR1], 109160595 [PR1]).
* 109167188 [BAK1] group binds 109163167 [PMA1] group.
* 109163167 [PMA1] group is linked to H+ (relation type not given).

Genes:
* 109159304: auxin transporter-like protein 4 [K13946]
* 109181547: auxin transporter-like protein 2 [K13946]
* 109186663: auxin transporter-like protein 2 [K13946]
* 109177458: auxin transporter-like protein 3 [K13946]
* 109164954: auxin transporter-like protein 2 [K13946]
* 109157875: auxin transporter-like protein 2 [K13946]
* 109168484: auxin-responsive protein IAA9 [K14484]
* 109189772: auxin-responsive protein IAA1-like [K14484]
* 109189784: auxin-induced protein IAA6-like [K14484]
* 109173675: auxin-responsive protein IAA13-like [K14484]
* 109176259: auxin-responsive protein IAA4-like [K14484]
* 109176264: auxin-responsive protein IAA14-like [K14484]
* 109148073: auxin-responsive protein IAA27-like [K14484]
* 109187844: auxin-responsive protein IAA27-like [K14484]
* 109147305: auxin-responsive protein IAA20-like [K14484]
* 109187462: auxin-responsive protein IAA26-like [K14484]
* 109170481: auxin-responsive protein IAA8-like [K14484]
* 109190665: auxin-responsive protein IAA16-like [K14484]
* 109176286: auxin-responsive protein IAA4-like [K14484]
* 109160868: auxin-responsive protein IAA32 [K14484]
* 109158308: auxin-induced protein 22D-like [K14484]
* PnIAA1 (109153745): auxin-responsive protein IAA16-like [K14484]
* 109173824: auxin-responsive protein IAA16-like [K14484]
* 109185862: auxin-responsive protein IAA7-like [K14484]
* 109185863: auxin-responsive protein IAA4-like [K14484]
* 109192496: auxin-responsive protein IAA26-like [K14484]
* 109153316: auxin-responsive protein IAA27-like [K14484]
* 109169490: auxin-responsive protein IAA29 [K14484]
* 109175278: auxin-responsive protein IAA14-like [K14484]
* 109176496: auxin-responsive protein IAA13-like [K14484]
* 109179784: auxin-responsive protein IAA26-like [K14484]
* 109175342: auxin-responsive protein IAA13-like [K14484]
* 109158956: protein TRANSPORT INHIBITOR RESPONSE 1-like [K14485]
* 109160504: protein TRANSPORT INHIBITOR RESPONSE 1 [K14485]
* 109182862: protein TRANSPORT INHIBITOR RESPONSE 1-like [K14485]
* 109165771: auxin response factor 3-like [K14486]
* 109159262: auxin response factor 3-like [K14486]
* 109164902: auxin response factor 1-like [K14486]
* 109167174: auxin response factor 1-like [K14486]
* 109170138: auxin response factor 5 [K14486]
* 109187990: auxin response factor 19-like [K14486]
* 109148207: auxin response factor 9-like [K14486]
* 109165583: auxin response factor 9-like [K14486]
* 109155098: auxin response factor 11-like [K14486]
* 109188439: indole-3-acetic acid-amido synthetase GH3.6-like [K14487]
* 109191350: probable indole-3-acetic acid-amido synthetase GH3.6 [K14487]
* 109151860: probable indole-3-acetic acid-amido synthetase GH3.1 [K14487]
* 109190230: indole-3-acetic acid-amido synthetase GH3.6-like [K14487]
* 109161514: probable indole-3-acetic acid-amido synthetase GH3.1 [K14487]
* 109155736: indole-3-acetic acid-amido synthetase GH3.6-like [K14487]
* 109182579: putative indole-3-acetic acid-amido synthetase GH3.9 [K14487]
* 109188386: jasmonic acid-amido synthetase JAR1 [K14487]
* 109155738: indole-3-acetic acid-amido synthetase GH3.6-like [K14487]
* 109155739: indole-3-acetic acid-amido synthetase GH3.6-like [K14487]
* 109153569: auxin-responsive protein SAUR32-like [K14488]
* 109153580: auxin-responsive protein SAUR50-like [K14488]
* 109178013: auxin-responsive protein SAUR71-like [K14488]
* 109189570: auxin-responsive protein SAUR19-like [K14488]
* 109192280: auxin-responsive protein SAUR50-like [K14488]
* 109183299: auxin-responsive protein SAUR50-like [K14488]
* 109153571: auxin-responsive protein SAUR50-like [K14488]
* 109153573: auxin-responsive protein SAUR50-like [K14488]
* 109192347: uncharacterized LOC109192347 [K14488]
* 109193647: auxin-responsive protein SAUR21-like [K14488]
* 109193650: auxin-responsive protein SAUR21-like [K14488]
* 109193684: auxin-responsive protein SAUR21-like [K14488]
* 109193685: auxin-responsive protein SAUR21-like [K14488]
* 109193686: auxin-responsive protein SAUR21-like [K14488]
* 109193688: auxin-responsive protein SAUR21-like [K14488]
* 109193693: auxin-responsive protein SAUR21-like [K14488]
* 109150070: auxin-responsive protein SAUR32-like [K14488]
* 109170035: auxin-responsive protein SAUR50-like [K14488]
* 109189736: auxin-responsive protein SAUR36-like [K14488]
* 109166932: auxin-responsive protein SAUR36-like [K14488]
* 109175548: indole-3-acetic acid-induced protein ARG7 [K14488]
* 109152879: auxin-induced protein 6B-like [K14488]
* 109155630: auxin-responsive protein SAUR36-like [K14488]
* 109159560: auxin-responsive protein SAUR21-like [K14488]
* 109169752: auxin-induced protein 6B-like [K14488]
* 109161296: auxin-induced protein 6B-like [K14488]
* 109192520: auxin-responsive protein SAUR61-like [K14488]
* 109193871: auxin-responsive protein SAUR32-like [K14488]
* 109187576: auxin-responsive protein SAUR65-like [K14488]
* 109164622: auxin-responsive protein SAUR50-like [K14488]
* 109182987: auxin-induced protein 6B-like [K14488]
* 109172700: auxin-responsive protein SAUR50-like [K14488]
* 109149537: auxin-induced protein 10A5-like [K14488]
* 109161442: auxin-induced protein 15A [K14488]
* 109154061: auxin-responsive protein SAUR50 [K14488]
* 109169922: auxin-responsive protein SAUR50-like [K14488]
* 109152853: auxin-responsive protein SAUR50-like [K14488]
* 109154161: auxin-responsive protein SAUR21-like [K14488]
* 109154250: auxin-responsive protein SAUR21-like [K14488]
* 109153572: auxin-responsive protein SAUR50-like [K14488]
* 109153574: uncharacterized LOC109153574 [K14488]
* 109153594: auxin-responsive protein SAUR50-like [K14488]
* 109149329: auxin-responsive protein SAUR50-like [K14488]
* 109155768: auxin-responsive protein SAUR36-like [K14488]
* 109181092: auxin-responsive protein SAUR50-like [K14488]
* 109183445: auxin-responsive protein SAUR36-like [K14488]
* 109193985: auxin-responsive protein SAUR32-like [K14488]
* 109183305: auxin-induced protein 6B-like [K14488]
* 109191315: auxin-binding protein T85 [K27415]
* 109175218: receptor-like kinase TMK4 [K00924; EC 2.7.11.1]
* 109175174: receptor-like kinase TMK4 [K00924; EC 2.7.11.1]
* 109182282: receptor protein kinase TMK1-like [K00924; EC 2.7.11.1]
* 109173592: receptor-like kinase TMK4 [K00924; EC 2.7.11.1]
* 109170609: receptor-like kinase TMK4 [K00924; EC 2.7.11.1]
* 109172979: receptor-like kinase TMK3 [K00924; EC 2.7.11.1]
* 109175119: receptor-like kinase TMK4 [K00924; EC 2.7.11.1]
* 109193012: receptor protein kinase TMK1-like [K00924; EC 2.7.11.1]
* 109191655: receptor-like kinase TMK3 [K00924; EC 2.7.11.1]
* 109175122: receptor-like kinase TMK4 [K00924; EC 2.7.11.1]
* 109175177: receptor-like kinase TMK4 [K00924; EC 2.7.11.1]
* 109180505: receptor protein kinase TMK1-like [K00924; EC 2.7.11.1]
* 109166863: receptor protein kinase TMK1-like [K00924; EC 2.7.11.1]
* 109172631: receptor protein kinase TMK1-like [K00924; EC 2.7.11.1]
* 109175120: receptor-like kinase TMK4 [K00924; EC 2.7.11.1]
* 109175123: receptor-like kinase TMK4 [K00924; EC 2.7.11.1]
* 109192279: mitogen-activated protein kinase kinase 4-like [K13413; EC 2.7.12.2]
* 109192283: mitogen-activated protein kinase kinase 5-like [K13413; EC 2.7.12.2]
* 109154429: mitogen-activated protein kinase kinase 5-like [K13413; EC 2.7.12.2]
* 109190635: mitogen-activated protein kinase kinase 5-like [K13413; EC 2.7.12.2]
* 109188141: mitogen-activated protein kinase kinase 5-like [K13413; EC 2.7.12.2]
* 109155681: mitogen-activated protein kinase kinase 4-like [K13413; EC 2.7.12.2]
* 109172942: mitogen-activated protein kinase 3-like [K20536; EC 2.7.11.24]
* 109192949: mitogen-activated protein kinase 3-like [K20536; EC 2.7.11.24]
* 109172058: mitogen-activated protein kinase homolog NTF4 [K14512; EC 2.7.11.24]
* 109156895: mitogen-activated protein kinase homolog NTF4-like [K14512; EC 2.7.11.24]
* 109160163: L-tryptophan--pyruvate aminotransferase 1-like [K16903; EC 2.6.1.99]
* 109190275: L-tryptophan--pyruvate aminotransferase 1-like [K16903; EC 2.6.1.99]
* 109190293: L-tryptophan--pyruvate aminotransferase 1-like [K16903; EC 2.6.1.99]
* 109177167: tryptophan aminotransferase-related protein 2 [K16903; EC 2.6.1.99]
* 109169010: probable protein phosphatase 2C 50 [K14497; EC 3.1.3.16]
* 109163964: probable protein phosphatase 2C 24 [K14497; EC 3.1.3.16]
* 109183370: probable protein phosphatase 2C 51 [K14497; EC 3.1.3.16]
* 109186644: protein phosphatase 2C 77-like [K14497; EC 3.1.3.16]
* 109187507: protein phosphatase 2C 7-like [K14497; EC 3.1.3.16]
* 109156446: probable protein phosphatase 2C 24 [K14497; EC 3.1.3.16]
* 109186357: probable protein phosphatase 2C 75 [K14497; EC 3.1.3.16]
* 109186393: protein phosphatase 2C 37-like [K14497; EC 3.1.3.16]
* 109147969: protein phosphatase 2C 37-like [K14497; EC 3.1.3.16]
* 109153851: protein phosphatase 2C 37-like [K14497; EC 3.1.3.16]
* 109158461: probable protein phosphatase 2C 50 [K14497; EC 3.1.3.16]
* 109163167: ATPase 2, plasma membrane-type-like [K01535; EC 7.1.2.1]
* 109185305: plasma membrane ATPase 1-like [K01535; EC 7.1.2.1]
* 109190520: plasma membrane ATPase 4-like [K01535; EC 7.1.2.1]
* 109173131: plasma membrane ATPase 4 [K01535; EC 7.1.2.1]
* 109164668: plasma membrane ATPase 4-like [K01535; EC 7.1.2.1]
* 109191140: plasma membrane ATPase 1-like [K01535; EC 7.1.2.1]
* 109180790: plasma membrane ATPase 1-like [K01535; EC 7.1.2.1]
* 109191704: plasma membrane ATPase 4 [K01535; EC 7.1.2.1]
* 109149539: plasma membrane ATPase 1 [K01535; EC 7.1.2.1]
* 109191798: ATPase 8, plasma membrane-type-like [K01535; EC 7.1.2.1]
* 109177421: plasma membrane ATPase 4-like [K01535; EC 7.1.2.1]
* 109171892: histidine kinase 4 [K14489; EC 2.7.13.3]
* 109187615: histidine kinase 2-like [K14489; EC 2.7.13.3]
* 109152507: histidine kinase 3 [K14489; EC 2.7.13.3]
* 109159174: histidine kinase 2-like [K14489; EC 2.7.13.3]
* 109191334: histidine-containing phosphotransfer protein 1-like [K14490]
* 109191364: histidine-containing phosphotransfer protein 1-like [K14490]
* 109160646: histidine-containing phosphotransfer protein 1-like [K14490]
* 109176217: histidine-containing phosphotransfer protein 1 [K14490]
* 109183759: pseudo histidine-containing phosphotransfer protein 6 [K14490]
* 109190377: histidine-containing phosphotransfer protein 4 [K14490]
* 109188146: histidine-containing phosphotransfer protein 2-like [K14490]
* 109192995: histidine-containing phosphotransfer protein 2-like [K14490]
* 109147906: histidine-containing phosphotransfer protein 2-like [K14490]
* 109179779: histidine-containing phosphotransfer protein 4-like [K14490]
* 109179794: histidine-containing phosphotransfer protein 4-like [K14490]
* 109191767: two-component response regulator ARR12-like [K14491]
* 109162051: two-component response regulator ARR8-like [K14492]
* 109155898: two-component response regulator ORR9-like [K14492]
* 109166394: two-component response regulator ARR3-like [K14492]
* 109191173: two-component response regulator ARR5-like [K14492]
* 109179298: two-component response regulator ARR17-like [K14492]
* 109179300: two-component response regulator ARR17-like [K14492]
* 109179301: two-component response regulator ARR17-like [K14492]
* 109193968: two-component response regulator ARR16 [K14492]
* 109158812: two-component response regulator ORR9-like [K14492]
* 109180410: two-component response regulator ORR9-like [K14492]
* 109159347: two-component response regulator ARR17-like [K14492]
* 109153828: two-component response regulator ARR17-like [K14492]
* 109179756: uncharacterized LOC109179756 [K14492]
* 109178477: two-component response regulator ARR4-like [K14492]
* 109180902: two-component response regulator ARR9-like [K14492]
* 109150694: two-component response regulator ARR6-like [K14492]
* 109160785: two-component response regulator ARR4 [K14492]
* 109191332: gibberellin receptor GID1B-like [K14493; EC 3.-.-.-]
* 109160637: gibberellin receptor GID1B-like [K14493; EC 3.-.-.-]
* 109181536: gibberellin receptor GID1C [K14493; EC 3.-.-.-]
* 109170161: F-box protein GID2-like [K14495]
* 109152625: F-box protein GID2-like [K14495]
* 109180345: DELLA protein GAI-like [K14494]
* 109156861: DELLA protein GAI1-like [K14494]
* 109186736: DELLA protein DWARF8-like [K14494]
* 109165868: transcription factor PIF3-like [K12126]
* 109174582: transcription factor PIF3-like [K12126]
* PIF4 (109187920): transcription factor PIF4-like [K16189]
* 109171698: abscisic acid receptor PYL7-like [K14496]
* 109173186: abscisic acid receptor PYL8-like [K14496]
* 109185683: abscisic acid receptor PYL9-like [K14496]
* 109194056: abscisic acid receptor PYL8-like [K14496]
* 109185170: abscisic acid receptor PYR1 [K14496]
* 109186584: abscisic acid receptor PYL4-like [K14496]
* 109148235: abscisic acid receptor PYL8-like [K14496]
* 109157169: abscisic acid receptor PYL8-like [K14496]
* 109182050: abscisic acid receptor PYL4-like [K14496]
* 109171261: abscisic acid receptor PYL2-like [K14496]
* 109157848: abscisic acid receptor PYL4-like [K14496]
* 109147947: abscisic acid receptor PYL4-like [K14496]
* 109158467: abscisic acid receptor PYR1-like [K14496]
* 109179785: abscisic acid receptor PYL2-like [K14496]
* 109188929: abscisic acid receptor PYL8-like [K14496]
* 109165801: serine/threonine-protein kinase SRK2E [K14498; EC 2.7.11.1]
* 109167636: serine/threonine-protein kinase SAPK1-like [K14498; EC 2.7.11.1]
* 109194115: serine/threonine-protein kinase SAPK7-like [K14498; EC 2.7.11.1]
* 109165514: serine/threonine-protein kinase SRK2A-like [K14498; EC 2.7.11.1]
* 109167284: serine/threonine-protein kinase SRK2A [K14498; EC 2.7.11.1]
* 109170050: serine/threonine-protein kinase SAPK2 [K14498; EC 2.7.11.1]
* 109189088: serine/threonine-protein kinase SRK2I [K14498; EC 2.7.11.1]
* 109185386: serine/threonine-protein kinase SAPK3-like [K14498; EC 2.7.11.1]
* 109153117: ABSCISIC ACID-INSENSITIVE 5-like protein 5 [K14432]
* 109165418: ABSCISIC ACID-INSENSITIVE 5-like protein 7 [K14432]
* 109181578: ABSCISIC ACID-INSENSITIVE 5-like protein 2 [K14432]
* 109159003: ABSCISIC ACID-INSENSITIVE 5-like protein 2 [K14432]
* 109162143: ABSCISIC ACID-INSENSITIVE 5-like protein 5 [K14432]
* 109161367: ABSCISIC ACID-INSENSITIVE 5-like protein 4 [K14432]
* 109151370: G-box-binding factor 4-like [K14432]
* 109159715: ABSCISIC ACID-INSENSITIVE 5-like protein 2 [K14432]
* 109149636: protein ABSCISIC ACID-INSENSITIVE 5 [K14432]
* 109149574: ABSCISIC ACID-INSENSITIVE 5-like protein 5 [K14432]
* 109177546: bZIP transcription factor 27-like [K14432]
* 109172674: bZIP transcription factor 27-like [K14432]
* 109152689: bZIP transcription factor 27-like [K14432]
* 109167658: protein FD-like [K14432]
* 109160123: probable ethylene response sensor 1 [K14509; EC 2.7.13.-]
* 109150528: ethylene receptor 1 [K14509; EC 2.7.13.-]
* 109186745: protein EIN4 [K14509; EC 2.7.13.-]
* 109187098: protein EIN4-like [K14509; EC 2.7.13.-]
* 109175651: protein EIN4-like [K14509; EC 2.7.13.-]
* 109176087: ethylene receptor 2-like [K14509; EC 2.7.13.-]
* 109185904: ethylene receptor 2-like [K14509; EC 2.7.13.-]
* 109174791: serine/threonine-protein kinase CTR1-like [K14510; EC 2.7.11.1]
* 109182096: serine/threonine-protein kinase CTR1-like [K14510; EC 2.7.11.1]
* 109148772: ethylene-insensitive protein 2-like [K14513]
* InEIN2 (109185867): ethylene-insensitive protein 2 [K14513]
* 109160158: protein ETHYLENE INSENSITIVE 3-like [K14514]
* 109178460: putative ETHYLENE INSENSITIVE 3-like 4 protein [K14514]
* 109152408: ETHYLENE INSENSITIVE 3-like 3 protein [K14514]
* 109158238: ETHYLENE INSENSITIVE 3-like 1 protein [K14514]
* 109191629: ETHYLENE INSENSITIVE 3-like 1 protein [K14514]
* 109177820: putative ETHYLENE INSENSITIVE 3-like 4 protein [K14514]
* 109154239: ETHYLENE INSENSITIVE 3-like 1 protein [K14514]
* 109193054: ETHYLENE INSENSITIVE 3-like 1 protein [K14514]
* 109150566: EIN3-binding F-box protein 1-like [K14515]
* 109186585: EIN3-binding F-box protein 1-like [K14515]
* 109184035: EIN3-binding F-box protein 2-like [K14515]
* 109169522: EIN3-binding F-box protein 1-like [K14515]
* 109154626: EIN3-binding F-box protein 1-like [K14515]
* 109173588: ethylene-responsive transcription factor 1B-like [K14516]
* 109180258: ethylene-responsive transcription factor 15-like [K14516]
* 109180259: ethylene-responsive transcription factor 1B-like [K14516]
* 109172752: ethylene-responsive transcription factor 1B-like [K14516]
* 109172488: ethylene-responsive transcription factor 1B-like [K14516]
* 109186350: ethylene-responsive transcription factor 1B-like [K14516]
* 109185753: ethylene-responsive transcription factor 1B-like [K14516]
* 109180506: ethylene-responsive transcription factor 15-like [K14516]
* 109180507: ethylene-responsive transcription factor 1B-like [K14516]
* 109180508: ethylene-responsive transcription factor 1B-like [K14516]
* 109176094: ethylene-responsive transcription factor 1B-like [K14516]
* 109175360: ethylene-responsive transcription factor 1B-like [K14516]
* 109167188: BRASSINOSTEROID INSENSITIVE 1-associated receptor kinase 1-like [K13416; EC 2.7.10.1, 2.7.11.1]
* 109165619: BRASSINOSTEROID INSENSITIVE 1-associated receptor kinase 1-like [K13416; EC 2.7.10.1, 2.7.11.1]
* 109165621: BRASSINOSTEROID INSENSITIVE 1-associated receptor kinase 1-like [K13416; EC 2.7.10.1, 2.7.11.1]
* 109169020: BRASSINOSTEROID INSENSITIVE 1-associated receptor kinase 1-like [K13416; EC 2.7.10.1, 2.7.11.1]
* 109186130: systemin receptor SR160-like [K13415; EC 2.7.10.1, 2.7.11.1]
* 109186138: systemin receptor SR160-like [K13415; EC 2.7.10.1, 2.7.11.1]
* 109186164: systemin receptor SR160-like [K13415; EC 2.7.10.1, 2.7.11.1]
* 109186183: systemin receptor SR160-like [K13415; EC 2.7.10.1, 2.7.11.1]
* 109185793: systemin receptor SR160-like [K13415; EC 2.7.10.1, 2.7.11.1]
* 109172555: systemin receptor SR160 [K13415; EC 2.7.10.1, 2.7.11.1]
* 109185810: systemin receptor SR160-like [K13415; EC 2.7.10.1, 2.7.11.1]
* 109179819: systemin receptor SR160-like [K13415; EC 2.7.10.1, 2.7.11.1]
* 109170363: BRI1 kinase inhibitor 1-like [K14499]
* 109149129: BRI1 kinase inhibitor 1-like [K14499]
* 109154509: probable serine/threonine-protein kinase At5g41260 [K14500; EC 2.7.11.1]
* 109184543: probable serine/threonine-protein kinase At4g35230 [K14500; EC 2.7.11.1]
* 109164005: probable serine/threonine-protein kinase At4g35230 [K14500; EC 2.7.11.1]
* 109182118: probable serine/threonine-protein kinase At4g35230 [K14500; EC 2.7.11.1]
* 109152412: probable serine/threonine-protein kinase At5g41260 [K14500; EC 2.7.11.1]
* 109162507: shaggy-related protein kinase eta [K14502; EC 2.7.11.1]
* 109168184: shaggy-related protein kinase eta-like [K14502; EC 2.7.11.1]
* 109188312: shaggy-related protein kinase eta-like [K14502; EC 2.7.11.1]
* 109149641: protein BRASSINAZOLE-RESISTANT 1-like [K14503]
* 109170338: protein BRASSINAZOLE-RESISTANT 1 [K14503]
* 109177786: BES1/BZR1 homolog protein 2-like [K14503]
* 109152978: protein BRASSINAZOLE-RESISTANT 1-like [K14503]
* 109178399: probable xyloglucan endotransglucosylase/hydrolase protein 23 [K14504; EC 2.4.1.207]
* InXTH2 (109178408): probable xyloglucan endotransglucosylase/hydrolase protein 23 [K14504; EC 2.4.1.207]
* 109149168: cyclin-D3-1-like [K14505]
* 109153089: cyclin-D3-3-like [K14505]
* 109165123: cyclin-D3-1-like [K14505]
* 109170309: cyclin-D3-1-like [K14505]
* 109161628: cyclin-D3-1-like [K14505]
* 109188771: cyclin-D3-1-like [K14505]
* 109177500: cyclin-D3-3-like [K14505]
* JAR (109180806): jasmonic acid-amido synthetase JAR1 [K14506; EC 6.3.2.52]
* 109148075: coronatine-insensitive protein 1-like [K13463]
* 109185705: coronatine-insensitive protein 1-like [K13463]
* 109186715: coronatine-insensitive protein 1-like [K13463]
* 109180472: protein TIFY 10A-like [K13464]
* 109163172: protein TIFY 6B [K13464]
* 109190550: protein TIFY 10A-like [K13464]
* 109188184: protein TIFY 10A-like [K13464]
* 109192397: protein TIFY 10a-like [K13464]
* 109179573: protein TIFY 9-like [K13464]
* 109190423: protein TIFY 10a-like [K13464]
* 109165284: protein TIFY 6B-like [K13464]
* PnFL-2 (109192205): protein TIFY 10A-like [K13464]
* 109175301: protein TIFY 9-like [K13464]
* 109188371: protein TIFY 10A-like [K13464]
* 109172461: protein TIFY 7-like [K13464]
* 109185349: transcription factor MYC2-like [K13422]
* 109158398: transcription factor MYC2-like [K13422]
* 109153202: transcription factor MYC2-like [K13422]
* 109158889: BTB/POZ domain and ankyrin repeat-containing protein NPR2-like [K14508]
* 109169024: BTB/POZ domain and ankyrin repeat-containing protein NPR1 [K14508]
* 109180901: regulatory protein NPR5-like [K14508]
* 109177412: BTB/POZ domain and ankyrin repeat-containing protein NPR2-like [K14508]
* 109161686: regulatory protein NPR5-like [K14508]
* 109147435: regulatory protein NPR3 [K14508]
* 109161869: transcription factor TGA2.2-like [K14431]
* 109160179: transcription factor TGA2.3-like [K14431]
* 109169256: transcription factor TGA2.2-like [K14431]
* 109184684: transcription factor TGA2.1-like [K14431]
* 109158984: TGACG-sequence-specific DNA-binding protein TGA-2.1-like [K14431]
* 109160764: transcription factor TGA2.2-like [K14431]
* 109152381: transcription factor TGA2.3-like [K14431]
* 109168189: TGACG-sequence-specific DNA-binding protein TGA-1A-like [K14431]
* 109169712: transcription factor TGA7-like [K14431]
* 109153440: transcription factor TGA2.2 [K14431]
* 109172565: TGACG-sequence-specific DNA-binding protein TGA-1A-like [K14431]
* 109159674: transcription factor TGA2.2-like [K14431]
* 109164965: transcription factor TGA2-like [K14431]
* 109180981: transcription factor TGA2.2-like [K14431]
* 109149504: transcription factor TGA3-like [K14431]
* 109161762: transcription factor TGA2.2-like [K14431]
* 109151328: transcription factor TGA3-like [K14431]
* 109180954: basic form of pathogenesis-related protein 1-like [K13449]
* 109165881: pathogenesis-related protein 1C-like [K13449]
* 109165882: pathogenesis-related protein PR-1 type-like [K13449]
* 109165883: pathogenesis-related protein 1A-like [K13449]
* 109165885: pathogenesis-related leaf protein 4-like [K13449]
* 109165886: basic form of pathogenesis-related protein 1-like [K13449]
* 109164940: pathogenesis-related protein 1A-like [K13449]
* 109189517: basic form of pathogenesis-related protein 1-like [K13449]
* 109190888: pathogenesis-related protein PRB1-3-like [K13449]
* 109190890: pathogenesis-related protein PRB1-3-like [K13449]
* 109190892: pathogenesis-related protein PRB1-3-like [K13449]
* 109189575: basic form of pathogenesis-related protein 1-like [K13449]
* 109168397: basic form of pathogenesis-related protein 1-like [K13449]
* 109168402: basic form of pathogenesis-related protein 1-like [K13449]
* 109168410: basic form of pathogenesis-related protein 1-like [K13449]
* 109185661: basic form of pathogenesis-related protein 1-like [K13449]
* 109176322: pathogenesis-related protein PRB1-3-like [K13449]
* 109165258: pathogenesis-related protein 1A-like [K13449]
* 109180664: pathogenesis-related leaf protein 4-like [K13449]
* 109180665: pathogenesis-related leaf protein 4-like [K13449]
* 109191530: pathogenesis-related protein PRB1-3-like [K13449]
* 109191531: pathogenesis-related protein PRB1-3-like [K13449]
* 109191532: pathogenesis-related protein PRB1-3-like [K13449]
* 109191533: pathogenesis-related protein PRB1-3-like [K13449]
* 109171693: basic form of pathogenesis-related protein 1-like [K13449]
* 109171700: basic form of pathogenesis-related protein 1-like [K13449]
* 109171701: basic form of pathogenesis-related protein 1-like [K13449]
* 109172964: basic form of pathogenesis-related protein 1-like [K13449]
* 109180956: basic form of pathogenesis-related protein 1-like [K13449]
* 109160595: pathogenesis-related protein PRB1-3-like [K13449]

Name of this pathway: Plant hormone signal transduction - Ipomoea nil (Japanese morning glory)
KEGG pathway ini04075
Class: Environmental Information Processing > Signal transduction
